Organism: Flammeovirga aprica JL-4. Proteins placed by automatic annotation (unreviewed entries).

Sub-pathway: 7,8-diaminononanoate from 8-amino-7-oxononanoate (SAM route)
Step 1 of 1: adenosylmethionine--8-amino-7-oxononanoate transaminase (EC 2.6.1.62). Genes: bioA (HHU12_15600, A0A7X9XA78)
  (8S)-8-amino-7-oxononanoate + S-adenosyl-L-methionine = S-adenosyl-4-methylsulfanyl-2-oxobutanoate + (7R,8S)-7,8-diammoniononanoate [RHEA:16861]

Sub-pathway: biotin from 7,8-diaminononanoate
Step 1 of 2: dethiobiotin synthase (EC 6.3.3.3). Genes: bioD (HHU12_15595, A0A7X9RVH6)
  (7R,8S)-7,8-diammoniononanoate + CO2 + ATP = (4R,5S)-dethiobiotin + ADP + phosphate + 3 H(+) [RHEA:15805]
  (7R,8S)-8-amino-7-(carboxyamino)nonanoate + ATP = (4R,5S)-dethiobiotin + ADP + phosphate + H(+) [RHEA:63684]
Step 2 of 2: biotin synthase (EC 2.8.1.6). Genes: bioB (HHU12_15575, A0A7X9RVB8)
  (4R,5S)-dethiobiotin + (sulfur carrier)-SH + 2 reduced [2Fe-2S]-[ferredoxin] + 2 S-adenosyl-L-methionine = (sulfur carrier)-H + biotin + 2 5'-deoxyadenosine + 2 L-methionine + 2 oxidized [2Fe-2S]-[ferredoxin] [RHEA:22060]

Not placed at a step:
Member: malonyl-[acyl-carrier protein] O-methyltransferase (EC 2.1.1.197). Genes: bioC (HHU12_15590, A0A7X9RVD8)
  malonyl-[ACP] + S-adenosyl-L-methionine = malonyl-[ACP] methyl ester + S-adenosyl-L-homocysteine [RHEA:17105]

Pathway: biotin biosynthesis (cofactor biosynthesis) in Flammeovirga aprica JL-4.
